A KEGG organism pathway
Organism: Burkholderia metallica (Prokaryotes > Bacteria > Betaproteobacteria > Burkholderia)
Projected from a reference pathway through KEGG orthologs, so not all of it need apply to this organism.

Genes
- WJ16_05320: ribonuclease III [K03685; EC 3.1.26.3]
- WJ16_05040: oligoribonuclease [K13288; EC 3.1.-.-]

The pathway described above: Ribosome biogenesis in eukaryotes - Burkholderia metallica
KEGG pathway bmec03008
Class: Genetic Information Processing > Translation

Ribosomes are the cellular factories responsible for making proteins. In eukaryotes, ribosome biogenesis involves the production and correct assembly of four rRNAs and about 80 ribosomal proteins. It requires hundreds of factors not present in the mature particle. In the absence of these proteins, ribosome biogenesis is stalled and cell growth is terminated even under optimal growth conditions. The primary pre-rRNA transcript is assembled into the 90S pre-ribosome, which contains both 40S and 60S assembly factors. Within this complex, the pre-rRNA is cleaved. pre-60S ribosomes are subjected to several sequential processing steps in the nucleoplasm involving numerous assembly intermediates before it is exported to the cytoplasm and matured into the 60S ribosomal subunit. The pre-40S ribosome is matured to the small ribosomal subunit in the cytoplasm by cleavage.
